Phosphatidylglycerol biosynthesis in Ureibacillus xyleni

Class: Phospholipid metabolism. Proteins placed by automatic annotation (unreviewed entries).

Sub-pathway: phosphatidylglycerol from CDP-diacylglycerol
Step 1 of 2: CDP-diacylglycerol--glycerol-3-phosphate 1-phosphatidyltransferase (EC 2.7.8.5). Genes: SAMN05880501_101663 (A0A285RHG8)
  a CDP-1,2-diacyl-sn-glycerol + sn-glycerol 3-phosphate = a 1,2-diacyl-sn-glycero-3-phospho-(1'-sn-glycero-3'-phosphate) + CMP + H(+) [RHEA:12593]
